L-glutamate biosynthesis via GLT pathway in Glossina palpalis gambiensis

Class: Amino-acid biosynthesis. Proteins placed by automatic annotation (unreviewed entries).

Sub-pathway: L-glutamate from 2-oxoglutarate and L-glutamine (NAD(+) route)
Step 1 of 1: glutamate synthase (NADH) (EC 1.4.1.14). Genes: GPPI005391 (A0A1B0AQZ3)
  2 L-glutamate + NAD(+) = L-glutamine + 2-oxoglutarate + NADH + H(+) [RHEA:13753]
